Pathway: Glycine, serine and threonine metabolism - Streptococcus toyakuensis
KEGG pathway stoy00260
Organism: Streptococcus toyakuensis (Prokaryotes > Bacteria > Bacilli > Streptococcus)
Genes are placed on KEGG's reference pathway by orthology. The organism may not use every step.
Class: Metabolism > Amino acid metabolism

Serine is derived from 3-phospho-D-glycerate, an intermediate of glycolysis, and glycine is derived from serine. Threonine is an essential amino acid, which animals cannot synthesize. In bacteria and plants, threonine is derived from aspartate.

Threonine biosynthesis, aspartate => homoserine => threonine (module M00018, complete in this genome):
1) L-Aspartate => 4-Phospho-L-aspartate. ATP + L-Aspartate <=> ADP + 4-Phospho-L-aspartate (R00480, EC 2.7.2.4). Catalysed by aspartate kinase: STYK_16090.
2) 4-Phospho-L-aspartate => L-Aspartate 4-semialdehyde. L-Aspartate 4-semialdehyde + Orthophosphate + NADP+ <=> 4-Phospho-L-aspartate + NADPH + H+ (R02291, EC 1.2.1.11). Catalysed by aspartate-semialdehyde dehydrogenase: asd (STYK_10470).
3) L-Aspartate 4-semialdehyde <=> L-Homoserine. L-Homoserine + NAD+ <=> L-Aspartate 4-semialdehyde + NADH + H+ (R01773, EC 1.1.1.3). Catalysed by homoserine dehydrogenase: thrA (STYK_07110). Alternatively: L-Homoserine + NADP+ <=> L-Aspartate 4-semialdehyde + NADPH + H+ (R01775, EC 1.1.1.3). Catalysed by homoserine dehydrogenase: thrA.
4) L-Homoserine => O-Phospho-L-homoserine. ATP + L-Homoserine <=> ADP + O-Phospho-L-homoserine (R01771, EC 2.7.1.39). Catalysed by homoserine kinase: thrB (STYK_07120).
5) O-Phospho-L-homoserine => L-Threonine. O-Phospho-L-homoserine + H2O <=> L-Threonine + Orthophosphate (R01466, EC 4.2.3.1). Catalysed by threonine synthase: thrC (STYK_01720).

Further reactions:
- Glycine <=> L-Serine. 5,10-Methylenetetrahydrofolate + Glycine + H2O <=> Tetrahydrofolate + L-Serine (R00945, EC 2.1.2.1). Catalysed by glycine hydroxymethyltransferase: glyA (STYK_10380).
- L-Serine => Pyruvate. L-Serine <=> Pyruvate + Ammonia (R00220, EC 4.3.1.17, 4.3.1.19). Catalysed by L-serine dehydratase: sdaB (STYK_18770), sdaA (STYK_18780); threonine dehydratase: ilvA (STYK_17040).
- O-Phospho-L-serine => L-Serine. O-Phospho-L-serine + H2O <=> L-Serine + Orthophosphate (R00582, EC 3.1.3.3). Catalysed by phosphoserine phosphatase: serB (STYK_11500).
- Dihydrolipoylprotein => Lipoylprotein. Dihydrolipoylprotein + NAD+ <=> Lipoylprotein + NADH + H+ (R03815, EC 1.8.1.4). Catalysed by dihydrolipoyl dehydrogenase: acoL (STYK_09710).
- L-Allothreonine => L-2-Amino-3-oxobutanoic acid. L-Allothreonine + NADP+ <=> L-2-Amino-3-oxobutanoic acid + NADPH + H+ (R10851, EC 1.1.1.381). Catalysed by 3-hydroxy acid dehydrogenase / malonic semialdehyde reductase: STYK_03830.
- L-Threonine => 2-Oxobutanoate. L-Threonine <=> 2-Oxobutanoate + Ammonia (R00996, EC 4.3.1.19). Catalysed by threonine dehydratase: ilvA.
- L-Serine => L-Tryptophan. L-Serine + Indoleglycerol phosphate <=> L-Tryptophan + D-Glyceraldehyde 3-phosphate + H2O (R02722, EC 4.2.1.20). Catalysed by tryptophan synthase alpha chain: trpA (STYK_04460); tryptophan synthase beta chain: trpB2 (STYK_04390), trpB (STYK_04450).
- D-Glycerate => 2-Phospho-D-glycerate. D-Glycerate + ATP <=> 2-Phospho-D-glycerate + ADP (R08572, EC 2.7.1.165). Catalysed by glycerate 2-kinase: glxK (STYK_11490).
- 2-Phospho-D-glycerate <=> 3-Phospho-D-glycerate (R01518, EC 5.4.2.11). Catalysed by 2,3-bisphosphoglycerate-dependent phosphoglycerate mutase: gpmA_1 (STYK_05720).

Modules complete in this genome:
- Threonine biosynthesis, aspartate => homoserine => threonine (M00018)
